Organism: Aeromonas dhakensis. Proteins placed by automatic annotation (unreviewed entries).

Sub-pathway: protein N(6)-(lipoyl)lysine from octanoyl-[acyl-carrier-protein]
Step 1 of 2: lipoyl(octanoyl) transferase (EC 2.3.1.181). Genes: lipB (HMPREF1171_00200, K1KDU9)
  octanoyl-[ACP] + L-lysyl-[protein] = N(6)-octanoyl-L-lysyl-[protein] + holo-[ACP] + H(+) [RHEA:17665]
Step 2 of 2: lipoyl synthase (EC 2.8.1.8). Genes: lipA (HMPREF1171_00199, K1JTE5)
  [[Fe-S] cluster scaffold protein carrying a second [4Fe-4S](2+) cluster] + N(6)-octanoyl-L-lysyl-[protein] + 2 oxidized [2Fe-2S]-[ferredoxin] + 2 S-adenosyl-L-methionine + 4 H(+) = [[Fe-S] cluster scaffold protein] + N(6)-[(R)-dihydrolipoyl]-L-lysyl-[protein] + 4 Fe(3+) + 2 hydrogen sulfide + 2 5'-deoxyadenosine + 2 L-methionine + 2 reduced [2Fe-2S]-[ferredoxin] [RHEA:16585]

Pathway: protein lipoylation via endogenous pathway (protein modification) in Aeromonas dhakensis.
